NOL11: predicted functional interactions
Reactome functional interaction network. Organism: Homo sapiens.

NOL11 has a predicted functional interaction (classifier score) with AATF (0.89), DIMT1 (0.90), ESF1 (0.95), GTPBP4 (0.89), NAT10 (0.90), NOL7 (0.93), NOLC1 (0.92), PNO1 (0.89), RPS17 (0.89), RRP15 (0.90), RRP1B (0.94), RRS1 (0.90).